One subsystem of 2596942.3 (emmamglass/ProbioticsAndWomensHealth), a genome-scale metabolic model of Enorma shizhengliae: 8 reactions and 3 genes.
The model file names no subsystems; reactions are grouped by the subsystem or pathway that their identifiers have in BiGG, VMH, KEGG or MetaCyc, so a group may be only a fragment of its pathway.
Identifiers like oac:Oscil6304_2325 are KEGG genes, often of other species, which seem to stand in for this genome's matching genes.

1. Palmitoyl-Coa Deacylase, EC 3.1.2.2, 3.1.2.22
   Palmitoyl-CoA + H2O => Palmitate + CoA + H+  (cytosol)
   Genes: oac:Oscil6304_2325 or rst:ATY39_10555

2. 3-Hydroxyacyl-Coa Dehydrogenase (C16:0), EC 1.1.1.211, 1.1.1.35
   3-Oxopalmitoyl-CoA + NADH + H+ <=> (S)-3-Hydroxyhexadecanoyl-CoA + NAD  (cytosol)
   Genes: nfr:ERS450000_00058

3. 3-Hydroxyacyl-Coa Dehydrogenase (C8:0), EC 1.1.1.211, 1.1.1.35
   3-Oxooctanoyl-CoA + NADH + H+ <=> (S)-Hydroxyoctanoyl-CoA + NAD  (cytosol)
   Genes: nfr:ERS450000_00058

4. (3S)-3-Hydroxyacyl-CoA:NAD+ oxidoreductase, EC 1.1.1.-, 1.1.1.211, 1.1.1.35
   (S)-3-Hydroxyacyl-CoA + NAD <=> 3-Oxoacyl-CoA + NADH + H+  (cytosol)
   Genes: nfr:ERS450000_00058

5. 3-Hydroxyacyl-Coa Dehydrogenase (C10:0), EC 1.1.1.211, 1.1.1.35
   3-Oxodecanoyl-CoA + NADH + H+ <=> (S)-Hydroxydecanoyl-CoA + NAD  (cytosol)
   Genes: nfr:ERS450000_00058

6. 3-Hydroxyacyl-Coa Dehydrogenase (C12:0), EC 1.1.1.211, 1.1.1.35
   3-Oxododecanoyl-CoA + NADH + H+ <=> (S)-3-Hydroxydodecanoyl-CoA + NAD  (cytosol)
   Genes: nfr:ERS450000_00058

7. 3-Hydroxyacyl-Coa Dehydrogenase (C6:0), EC 1.1.1.211, 1.1.1.35
   3-Oxohexanoyl-CoA + NADH + H+ <=> (S)-Hydroxyhexanoyl-CoA + NAD  (cytosol)
   Genes: nfr:ERS450000_00058

8. 3-Hydroxyacyl-Coa Dehydrogenase (C14:0), EC 1.1.1.211, 1.1.1.35
   3-Oxotetradecanoyl-CoA + NADH + H+ <=> (S)-3-Hydroxytetradecanoyl-CoA + NAD  (cytosol)
   Genes: nfr:ERS450000_00058

Subsystem: Fatty acid elongation